Disease: autosomal dominant intellectual developmental disorder 71 with behavioral abnormalities
Species: Mus musculus
Database: Rat Genome Database disease ontology annotations
Description: An autosomal dominant intellectual developmental disorder characterized by global developmental delay with hypotonia, speech delay, and variably impaired cognitive development that has material basis in heterozygous mutation in the RFX7 gene on chromosome 15q21.
Identifier: DOID:0061044
Synonyms: autosomal dominant intellectual developmental disorder 71; MRD71
Parent terms: is a autosomal dominant intellectual developmental disorder
Evidence codes: ISO sequence orthology

Genes annotated directly (1):
- Rfx7 (regulatory factor X, 7): ISO from OMIM; ISO from ClinVar PMID:25741868
